Heparan sulfate degradation in Bacteroides thetaiotaomicron VPI 5482
Subsystem of AGORA2 Bacteroides thetaiotaomicron VPI 5482, a genome-scale metabolic model of Bacteroides thetaiotaomicron VPI 5482, version 2.01. It holds 17 reactions and 4 genes.

- H2O + Lactulose → D-Fructose + D-Galactose in the cytosol. B-galactosidase (Lactulose), encoded by 226186.12.1010_12.peg or 226186.12.3019_12.peg or 226186.12.4227_15.peg or 226186.12.773_12.peg.
- Glucosamine 2,6-sulfate + 2 H2O → D-Glucosamine + H+ + 2 sulfate in the periplasm. N-sulfoglucosamine sulfohydrolase, heparin degradation, periplasmatic, no gene assigned.
- H2O + Heparan sulfate degradation product 1 → Heparan sulfate degradation product 3 + L-iduronate in the periplasm. Iduronidase, heparin degradation, periplasmatic, no gene assigned.
- 2 H2O + Heparan sulfate degradation product 3 → 2 H+ + Heparan sulfate degradation product 4 + 2 sulfate in the periplasm. N-acetylglucosamine-6-sulfatase, heparin degradation, periplasmatic, no gene assigned.
- H2O + Heparan sulfate degradation product 4 → H+ + Heparan sulfate degradation product 5 + sulfate in the periplasm. N-acetylglucosamine-3-sulfatase, heparin degradation, periplasmatic, no gene assigned.
- 2 H2O + Heparan sulfate degradation product 5 → 2 H+ + Heparan sulfate degradation product 6 + 2 sulfate in the periplasm. N-sulfoglucosamine sulfohydrolase, heparin degradation, periplasmatic, no gene assigned.
- 2 H2O + 2 H+ + Heparan sulfate degradation product 6 → 2 D-Glucosamine + D-glucuronate in the periplasm. Alpha-N-acetylglucosaminidase, heparin degradation, periplasmatic, no gene assigned.
- H2O + Heparan sulfate degradation product 14 → Heparan sulfate degradation product 15 + L-iduronate in the periplasm. Iduronidase, heparin degradation, periplasmatic, no gene assigned.
- 2 H2O + Heparan sulfate degradation product 15 → 2 D-Galactose + Undegradable product Heparan sulfate in the periplasm. Extracellular beta-galactosidase, heparin degradation, periplasmatic, no gene assigned.
- 2 H2O + Heparan sulfate degradation product 2 → 4 H+ + Heparan sulfate degradation product 7 + 2 sulfate in the periplasm. Iduronate 2-sulfatase, heparin degradation, periplasmatic, no gene assigned.
- H2O + Heparan sulfate degradation product 7 → Heparan sulfate degradation product 8 + L-iduronate in the periplasm. Iduronidase, heparin degradation, periplasmatic, no gene assigned.
- H2O + Heparan sulfate degradation product 8 → H+ + Heparan sulfate degradation product 9 + sulfate in the periplasm. N-acetylglucosamine-6-sulfatase, heparin degradation, periplasmatic, no gene assigned.
- H2O + Heparan sulfate degradation product 9 → H+ + Heparan sulfate degradation product 10 + sulfate in the periplasm. N-acetylglucosamine-3-sulfatase, heparin degradation, periplasmatic, no gene assigned.
- H2O + Heparan sulfate degradation product 10 → H+ + Heparan sulfate degradation product 11 + sulfate in the periplasm. N-sulfoglucosamine sulfohydrolase, heparin degradation, periplasmatic, no gene assigned.
- H2O + H+ + Heparan sulfate degradation product 11 → D-Glucosamine + Heparan sulfate degradation product 12 in the periplasm. Alpha-N-acetylglucosaminidase, heparin degradation, periplasmatic, no gene assigned.
- Dimer GalNAc-IdoA2S + H2O → Dimer GalNAc-IdoA + H+ + sulfate in the periplasm. Iduronate 2-sulfatase, periplasmatic, no gene assigned.
- Dimer GalNAc-IdoA + H2O → N-acetyl-D-galactosamine + L-iduronate in the periplasm. L-iduronidase, periplasmatic, no gene assigned.

Genes: 226186.12.1010_12.peg, 226186.12.3019_12.peg, 226186.12.4227_15.peg, 226186.12.773_12.peg